Nicotinate and nicotinamide metabolism - Methylobacterium oryzae
KEGG pathway mor00760
Organism: Methylobacterium oryzae (Prokaryotes > Bacteria > Alphaproteobacteria > Methylobacterium)
Genes are placed on KEGG's reference pathway by orthology. The organism may not use every step.
Class: Metabolism > Metabolism of cofactors and vitamins

NAD biosynthesis, aspartate => quinolinate => NAD (module M00115, complete in this genome)
(1) L-Aspartate => Iminoaspartate. L-Aspartate + Oxygen <=> Iminoaspartate + Hydrogen peroxide (R00481, EC 1.4.3.16). Catalysed by L-aspartate oxidase: nadB (MOC_6042).
(2) Iminoaspartate => Quinolinate. Quinolinate + 2 H2O + Orthophosphate <=> Iminoaspartate + Glycerone phosphate (R04292, EC 2.5.1.72). Catalysed by quinolinate synthase: nadA (MOC_6041).
(3) Quinolinate => Nicotinate D-ribonucleotide. Nicotinate D-ribonucleotide + Diphosphate + CO2 <=> Quinolinate + 5-Phospho-alpha-D-ribose 1-diphosphate (R03348, EC 2.4.2.19). Catalysed by nicotinate-nucleotide pyrophosphorylase (carboxylating): nadC (MOC_6043).
(4) Nicotinate D-ribonucleotide <=> Deamino-NAD+. ATP + Nicotinate D-ribonucleotide <=> Diphosphate + Deamino-NAD+ (R03005, EC 2.7.7.18). Catalysed by nicotinate-nucleotide adenylyltransferase: nadD (MOC_0103).
(5) Deamino-NAD+ => NAD+. ATP + Deamino-NAD+ + L-Glutamine + H2O <=> AMP + Diphosphate + NAD+ + L-Glutamate (R00257, EC 6.3.5.1). Catalysed by NAD+ synthase (glutamine-hydrolysing): MOC_4297.

Further reactions
* Maleic acid <=> Fumarate (R01087, EC 5.2.1.1). Catalysed by maleate isomerase: MOC_1470.
* Succinate semialdehyde => Succinate. Succinate semialdehyde + NAD+ + H2O <=> Succinate + NADH + H+ (R00713, EC 1.2.1.16). Catalysed by succinate-semialdehyde dehydrogenase / glutarate-semialdehyde dehydrogenase: MOC_6112, MOC_2839.
* Succinate semialdehyde => Succinate. Succinate semialdehyde + NADP+ + H2O <=> Succinate + NADPH + H+ (R00714, EC 1.2.1.16, 1.2.1.79). Catalysed by succinate-semialdehyde dehydrogenase / glutarate-semialdehyde dehydrogenase: MOC_6112, MOC_2839.
* Nicotinate D-ribonucleotide <=> Nicotinate. Nicotinate D-ribonucleotide + Diphosphate + ADP + Orthophosphate <=> Nicotinate + 5-Phospho-alpha-D-ribose 1-diphosphate + ATP + H2O + H+ (R01724, EC 6.3.4.21). Catalysed by nicotinate phosphoribosyltransferase: MOC_2546.
* Nicotinate D-ribonucleotide => Nicotinate D-ribonucleoside. Nicotinate D-ribonucleotide + H2O <=> Nicotinate D-ribonucleoside + Orthophosphate (R03346, EC 3.1.3.5). Catalysed by 5'/3'-nucleotidase: surE (MOC_2700).
* Nicotinate D-ribonucleoside <=> Nicotinate. Nicotinate D-ribonucleoside + Orthophosphate <=> Nicotinate + alpha-D-Ribose 1-phosphate + H+ (R02295, EC 2.4.2.1). Catalysed by purine-nucleoside phosphorylase: MOC_4480.
* Deamino-NAD+ => Nicotinate D-ribonucleotide. Deamino-NAD+ + H2O <=> AMP + Nicotinate D-ribonucleotide (R03004, EC 3.6.1.22, 3.6.1.9). Catalysed by NAD+ diphosphatase: MOC_2716; nucleoside triphosphate diphosphatase: mazG (MOC_2024).
* Nicotinamide => Nicotinate. Nicotinamide + H2O <=> Nicotinate + Ammonia (R01268, EC 3.5.1.19). Catalysed by nicotinamidase/pyrazinamidase: MOC_2036.
* NAD+ => Nicotinamide D-ribonucleotide. NAD+ + H2O <=> AMP + Nicotinamide D-ribonucleotide (R00103, EC 3.6.1.22, 3.6.1.9). Catalysed by NAD+ diphosphatase: MOC_2716; nucleoside triphosphate diphosphatase: mazG.
* Nicotinamide D-ribonucleotide <=> NAD+. ATP + Nicotinamide D-ribonucleotide <=> Diphosphate + NAD+ (R00137, EC 2.7.7.18). Catalysed by nicotinate-nucleotide adenylyltransferase: nadD.
* NAD+ => NADP+. ATP + NAD+ <=> ADP + NADP+ (R00104, EC 2.7.1.23). Catalysed by NAD+ kinase: MOC_5728.
* NAD+ => Nicotinamide. NAD+ + Histone N6-acetyl-L-lysine + H2O <=> Nicotinamide + Histone-L-lysine + O-Acetyl-ADP-ribose + H+ (R10633, EC 2.3.1.286). Catalysed by NAD-dependent protein deacetylase/lipoamidase: MOC_4495.
* NAD+ => Nicotinamide. NAD+ + Protein N6-acetyl-L-lysine + H2O <=> Nicotinamide + Protein lysine + O-Acetyl-ADP-ribose + H+ (R10634, EC 2.3.1.286). Catalysed by NAD-dependent protein deacetylase/lipoamidase: MOC_4495.
* NAD+ <=> NADP+. NADPH + NAD+ + H+ <=> NADP+ + NADH + H+ (R13176, EC 7.1.1.1). Catalysed by proton-translocating NAD(P)+ transhydrogenase subunit alpha: MOC_3163, MOC_3164; proton-translocating NAD(P)+ transhydrogenase subunit beta: MOC_3162.
* Nicotinamide D-ribonucleotide => Nicotinate D-ribonucleotide. Nicotinamide D-ribonucleotide + H2O <=> Nicotinate D-ribonucleotide + Ammonia (R02322, EC 3.5.1.42). Catalysed by nicotinamide-nucleotide amidase: MOC_2585.
* Nicotinamide D-ribonucleotide => Nicotinamide-beta-riboside. Nicotinamide D-ribonucleotide + H2O <=> Nicotinamide-beta-riboside + Orthophosphate (R02323, EC 3.1.3.5). Catalysed by 5'/3'-nucleotidase: surE.
* Nicotinamide-beta-riboside <=> Nicotinamide. Nicotinamide-beta-riboside + Orthophosphate <=> Nicotinamide + alpha-D-Ribose 1-phosphate (R02294, EC 2.4.2.1). Catalysed by purine-nucleoside phosphorylase: MOC_4480.

Modules complete in this genome
* NAD biosynthesis, aspartate => quinolinate => NAD (M00115)
